Organism: Tyto alba. Proteins placed by automatic annotation (unreviewed entries).

Sub-pathway: (S)-3-hydroxy-3-methylglutaryl-CoA from 3-isovaleryl-CoA
Step 2 of 3: methylcrotonoyl-CoA carboxylase (EC 6.4.1.4). Genes: N341_11889 (A0A093FB65), N341_06365 (A0A093FDZ0)
  3-methylbut-2-enoyl-CoA + hydrogencarbonate + ATP = 3-methyl-(2E)-glutaconyl-CoA + ADP + phosphate + H(+) [RHEA:13589]

Pathway: L-leucine degradation (amino-acid degradation) in Tyto alba.
